Butanoate metabolism in Burkholderia diffusa

Class: Lipid metabolism. Proteins placed by automatic annotation (unreviewed entries).

Member: hydroxybutyrate-dimer hydrolase (EC 3.1.1.22). Genes: BDI24065_03409 (A0A6P2LYG1)
  (3R)-hydroxybutanoate dimer + H2O = 2 (R)-3-hydroxybutanoate + H(+) [RHEA:10172]
